Cysteine Metabolism in Gramella forsetii KT0803
Subsystem of EMBL GEMs Gramella forsetii KT0803, a genome-scale metabolic model of Gramella forsetii KT0803. It holds 12 reactions and 19 genes.
The model file names no subsystems; reactions are grouped by the subsystem or pathway that their identifiers have in BiGG, VMH, KEGG or MetaCyc, so a group may be only a fragment of its pathway.

- Cys-Gly + H2O => L-Cysteine + Glycine in the cytosol. Alanyl aminopeptidase (cys-gly) (EC 3.4.13.18), encoded by WP_011708368.1 or WP_011708698.1 or WP_011710170.1 or WP_011710198.1.
- L-Cysteine + H2O => Hydrogen sulfide + Ammonium + Pyruvate in the cytosol. Cysteine Desulfhydrase (EC 4.4.1.8), encoded by WP_011708243.1 or WP_011711284.1.
- O-Acetyl-L-serine + Hydrogen sulfide => Acetate + L-Cysteine + H+ in the cytosol. Cysteine synthase (EC 2.5.1.65), encoded by WP_011708240.1 or WP_011709417.1 or WP_011710259.1.
- L-Cysteine => L-Alanine + Sulfur in the cytosol. Cysteine desulfurase, encoded by WP_011708368.1.
- 2-Oxoglutarate + L-Cysteine <=> L-Glutamate + Mercaptopyruvate in the cytosol. Cysteine transaminase (EC 2.6.1.3), encoded by WP_011708265.1.
- ATP + GTP + H2O + Sulfate => Adenosine 5'-phosphosulfate + GDP + Phosphate + Diphosphate in the cytosol. Sulfate adenyltransferase (EC 2.7.7.4), encoded by WP_011710244.1 or (WP_011708248.1 and WP_011708249.1).
- Adenosine 5'-phosphosulfate + ATP => ADP + H+ + 3'-Phosphoadenylyl sulfate in the cytosol. Adenylyl-sulfate kinase (EC 2.7.1.25), encoded by WP_011708460.1 or (WP_011708248.1 and WP_011708249.1).
- 3'-Phosphoadenylyl sulfate + Reduced thioredoxin => 2 H+ + Adenosine 3',5'-bisphosphate + Sulfite + Oxidized thioredoxin in the cytosol. Phosphoadenylyl-sulfate reductase (thioredoxin) (EC 1.8.4.8), encoded by WP_011708247.1 or WP_011710871.1 or (WP_011708247.1 and WP_011710871.1) or (WP_011708247.1 and WP_011711234.1).
- H2O + Adenosine 3',5'-bisphosphate => AMP + Phosphate in the cytosol. 3',5'-bisphosphate nucleotidase (EC 3.1.3.7), encoded by WP_011710812.1.
- Acetyl-CoA + L-Serine <=> O-Acetyl-L-serine + CoA in the cytosol. Serine O-acetyltransferase (EC 2.3.1.30), encoded by WP_041250289.1.
- O-Acetyl-L-serine + Thiosulfate => Acetate + S-Sulfo-L-cysteine in the cytosol. O-acetyl-L-serine sulfhydrylase (EC 2.5.1.47), encoded by WP_011709417.1.
- 2 Reduced glutathione + S-Sulfo-L-cysteine => L-Cysteine + Oxidized glutathione + H+ + Sulfite in the cytosol. S-sulfo-L-cysteine sulfite lyase, no gene assigned.